AGORA2 Eggerthia catenaformis OT 569: Glutathione metabolism
Organism: Eggerthia catenaformis OT 569
3 reactions and 5 genes.

- L-cysteinylglycine + H2O → L-cysteine + Glycine in the cytosol. Alanyl Aminopeptidase (Cys-Gly) (EC 3.4.11.1, 3.4.11.2, 3.4.11.23, 3.4.13.-, 3.4.13.18), encoded by (g.32469.CDS.826 or g.32469.CDS.1769) or g.32469.CDS.299 or g.32469.CDS.641.
- L-cysteinylglycine + L-glutamate → Reduced glutathione + H2O in the cytosol. Gamma-glutamyltransferase (EC 2.3.2.2), no gene assigned.
- 2 Reduced glutathione + Hydrogen peroxide → Oxidized glutathione + 2 H2O in the cytosol. Glutathione Peroxidase (EC 1.11.1.9), encoded by g.32469.CDS.358 or g.32469.CDS.358.

Genes: g.32469.CDS.826, g.32469.CDS.1769, g.32469.CDS.299, g.32469.CDS.641, g.32469.CDS.358